N(7)-methylguanine-tRNA biosynthesis in Salicibibacter kimchii

Class: tRNA modification. Proteins placed by automatic annotation (unreviewed entries).

Member: tRNA (guanine(46)-N(7))-methyltransferase (EC 2.1.1.33). Genes: trmB (DT065_08205, A0A345BYH8)
  guanosine(46) in tRNA + S-adenosyl-L-methionine = N(7)-methylguanosine(46) in tRNA + S-adenosyl-L-homocysteine [RHEA:42708]
